Starch biosynthesis

Organism: Cicer arietinum
Source: Plant Reactome R-CAR-1119477; GO: starch biosynthetic process (GO:0019252)

Inferred computationally, by protein orthology, from the curated rice pathway; names of forms and residue numbers follow that pathway's proteins.

Parent pathway: Carbohydrate metabolism; Regulatory network of nutrient accumulation; Root gravitropism

Steps, following the curated links (steps without a link are placed after those that make their inputs):

(1) Glucose-6-phosphate isomerase
Equation: Fru(6)P => G6P
Location: cytosol
Where:
  Fru(6)P = beta-D-fructofuranose 6-phosphate(2-)
  G6P = alpha-D-glucose 6-phosphate(2-)

(2) Phosphoglucomutase
Equation: G6P => G1P
Location: cytosol
Catalysed by: phosphoglucomutase, phosphoglucomutase activity (EC 5.4.2.2)
Where:
  G1P = alpha-D-glucose 1-phosphate(2-)
  phosphoglucomutase = any of Ca_04520, Ca_10439
Follows, from another pathway: UTP--glucose-1-phosphate uridylyltransferase (in Galactose degradation II)
Followed by: step 7, step 3
Leads on, in another pathway, to: UTP--glucose-1-phosphate uridylyltransferase (in Galactose degradation II); alpha-D-glucose 6-phosphate <=> fructose-6-phosphate [cytosol] (in Cytosolic glycolysis); UTP--glucose-1-phosphate uridylyltransferase (in Sucrose biosynthesis)

(3) Glucose-1-phosphate adenylyltransferase (amyloplast)
Equation: G1P + ATP + H+ => PPi + ADP-alpha-D-glucose
Location: amyloplast
Catalysed by: AGPase-amyloplast-located, glucose-1-phosphate adenylyltransferase activity (EC 2.7.7.27)
Where:
  ADP-alpha-D-glucose = ADP alpha-D-glucoside
  AGPase-amyloplast-located = complex of 2 Homologues of AGPS1, 2 AGPL
  Homologues of AGPS1 = any of Ca_07632, Ca_09767
  AGPL = any of Ca_03357, Ca_04935

(4) Starch synthase (amyloplast)
Equation: ADP-alpha-D-glucose + (1,4-alpha-glycosyl)n => (1,4-alpha-glycosyl)n + ADP + H+
Location: amyloplast
Catalysed by: soluble Starch Synthase (SSs), alpha-1,4-glucan glucosyltransferase (ADP-glucose donor) activity (EC 2.4.1.21)
Where:
  (1,4-alpha-glycosyl)n = (1->4)-alpha-D-glucan
  soluble Starch Synthase (SSs) = any of Ca_00636, Ca_10512, Ca_05169, Ca_03985, soluble Starch Synthase (SSII-3/SSIIa) (Ca_10512)
Followed by: step 5

(5) Amylopectin formation is catalyzed by the starch branching enzyme (SBE), starch de-branching (DBE) enzymes/Isoamylase (ISA), and pullulanase.
Equation: (1,4-alpha-glycosyl)n => amylopectin
Location: amyloplast
Catalysed by: SBE and DBE enzymes, 1,4-alpha-glucan branching enzyme activity (EC 2.4.1.18)
Where:
  SBE and DBE enzymes = any of Ca_00773, SBE1 (Ca_00773), ISA1 (Ca_05882)

(6) Amylose biosynthesis by Granule-Bound Starch Synthase (GBSS)
Equation: ADP-alpha-D-glucose + (1,4-alpha-glycosyl)n => amylose + ADP + H+
Location: amyloplast
Catalysed by: Homologues of granule-bound starch synthase 1 (GBSSI, or Waxy), alpha-1,4-glucan glucosyltransferase (ADP-glucose donor) activity (EC 2.4.1.21)
Where:
  Homologues of granule-bound starch synthase 1 (GBSSI, or Waxy) = any of granule-bound starch synthase 1 (GBSSI, or Waxy) (Ca_22418), granule-bound starch synthase 1 (GBSSI, or Waxy) (Ca_03834)

(7) ADP-glucose pyrophosphorylase (AGPase)
Equation: G1P + H+ + ATP => ADP-D-glucose + PPi
Location: cytosol
Catalysed by: AGPase-cytosolic, glucose-1-phosphate adenylyltransferase activity (EC 2.7.7.27)
Where:
  ADP-D-glucose = ADP alpha-D-glucoside
  AGPase-cytosolic = complex of 2 Ca_04935, 2 Homologues of AGPS2
  Homologues of AGPS2 = any of Ca_07632, Ca_09767

Participating genes (14): Ca_00636, Ca_00773, Ca_03357, Ca_03834, Ca_03985, Ca_04520, Ca_04935, Ca_05169, Ca_05882, Ca_07632, Ca_09767, Ca_10439, Ca_10512, Ca_22418